# Protein modification > acetylation > NatA N-terminal acetylase complex

Organism: Setaria italica
Source: MapMan bin assignment (PLAZA 5.0)

Protein modification > acetylation > NatA N-terminal acetylase complex > catalytic component NAA10 (1):
Seita.7G254400

Protein modification > acetylation > NatA N-terminal acetylase complex > auxiliary component NAA15 (1):
Seita.5G227900

Identifier: 18.2.1
Parent bin: Protein modification > acetylation
Child terms with annotated genes: Protein modification > acetylation > NatA N-terminal acetylase complex > catalytic component NAA10 (1); Protein modification > acetylation > NatA N-terminal acetylase complex > auxiliary component NAA15 (1)
